Organism: Rubrobacter xylanophilus DSM 9941, genome GCF_000014185.1 (Actinomycetota); 1 of 9 orthologous groups of one pathway present.

- LpxD, UDP-3-O-[3-hydroxymyristoyl] glucosamine N-acyltransferase (COG1044; EC 2.3.1.191): RXYL_RS07460 (WP_041328185.1, 212 aa)
Not found in this genome: LpxA (COG1043), LpxC (COG0774), LpxB (COG0763), LpxK (COG1663), KdsA (COG2877), KdsB (COG1212), KdtA (COG1519), LpxP (COG1560)

Pathway or system: Lipid A biosynthesis.
